A KEGG organism pathway
Organism: Pseudoalteromonas translucida KMM 520 (Prokaryotes > Bacteria > other Gammaproteobacteria > Pseudoalteromonas)
The steps and any description are KEGG's general ones. This genome's genes are matched to them by orthology.

Genes
* PTRA_a0293: hypothetical protein [K21217]
* rpoD (PTRA_a0373): RNA polymerase primary sigma factor [K03086]
* PTRA_a0867: hypothetical protein [K09860]
* flgN (PTRA_a0868): flagella synthesis protein FlgN [K02399]
* flgM (PTRA_a0869): negative regulator of flagellin synthesis FlgM [K02398]
* flgA (PTRA_a0870): flagella basal body P-ring formation protein FlgA [K02386]
* flgB (PTRA_a0875): flagellar basal-body rod protein FlgB [K02387]
* flgC (PTRA_a0877): flagellar basal-body rod protein FlgC [K02388]
* flgD (PTRA_a0878): flagellar basal-body rod modification protein FlgD [K02389]
* flgE (PTRA_a0879): flagellar hook protein FlgE [K02390]
* flgF (PTRA_a0881): flagellar basal-body rod protein FlgF [K02391]
* flgG (PTRA_a0882): flagellar basal-body rod protein FlgG [K02392]
* flgH (PTRA_a0883): flagellar L-ring protein precursor FlgH [K02393]
* flgI (PTRA_a0884): flagellar P-ring protein precursor FlgI [K02394]
* flgJ (PTRA_a0885): flagellar protein FlgJ [K02395]
* flgK (PTRA_a0886): flagellar hook-associated protein 1 FlgK [K02396]
* flgL (PTRA_a0887): flagellar hook-associated protein 3 FlgL [K02397]
* fliC (PTRA_a0889): flagellin [K02406]
* fliC (PTRA_a0890): flagellin [K02406]
* fliD (PTRA_a0893): flagellar hook-associated protein 2 [K02407]
* fliS (PTRA_a0895): flagellar protein FliS [K02422]
* flrA (PTRA_a0897): sigma-54 specific transcriptional regulator, flagellar regulatory protein [K10941]
* flrC (PTRA_a0900): two-component system, response regulator FlrC [K10943]
* fliE (PTRA_a0901): flagellar hook-basal body complex protein FliE [K02408]
* fliF (PTRA_a0902): flagellar M-ring protein FliF [K02409]
* fliG (PTRA_a0903): flagellar motor switch protein FliG [K02410]
* fliH (PTRA_a0905): flagellar assembly protein FliH [K02411]
* fliI (PTRA_a0906): flagellum-specific ATP synthase [K02412; EC 7.4.2.8]
* fliJ (PTRA_a0907): flagellar FliJ protein [K02413]
* fliK (PTRA_a0909): flagellar hook-length control protein FliK [K02414]
* fliL (PTRA_a0910): flagellar FliL protein [K02415]
* fliM (PTRA_a0911): flagellar motor switch protein FliM [K02416]
* fliN (PTRA_a0912): flagellar motor switch protein FliN/FliY [K02417]
* fliO (PTRA_a0913): flagellar protein FliO/FliZ [K02418]
* fliP (PTRA_a0915): flagellar biosynthetic protein FliP [K02419]
* fliQ (PTRA_a0916): flagellar biosynthetic protein FliQ [K02420]
* fliR (PTRA_a0917): flagellar biosynthetic protein FliR [K02421]
* flhB (PTRA_a0918): flagellar biosynthetic protein FlhB [K02401]
* flhA (PTRA_a0920): flagellar biosynthesis protein FlhA [K02400]
* fliA (PTRA_a0923): RNA polymerase sigma factor for flagellar operon FliA [K02405]
* motA (PTRA_a0929): chemotaxis protein MotA [K02556]
* motB (PTRA_a0930): chemotaxis protein MotB [K02557]
* PTRA_a2562: hypothetical protein [K21218]
* fliL (PTRA_a2799): flagellar FliL protein [K02415]
* motB (PTRA_a2834): chemotaxis protein MotB [K02557]
* motA (PTRA_a2835): chemotaxis protein MotA [K02556]
* rpoN (PTRA_a3075): RNA polymerase sigma-54 factor [K03092]

This pathway is Flagellar assembly - Pseudoalteromonas translucida KMM 520.
KEGG pathway ptn02040
Class: Cellular Processes > Cell motility

Related pathways
* Bacterial chemotaxis; Bacterial secretion system
